Glycerolipid metabolism in Pleurocapsa sp. PCC 7327
Subsystem of KBase model GCF_000317025.1, a genome-scale metabolic model of Pleurocapsa sp. PCC 7327. It holds 3 reactions and 5 genes.
The model file names no subsystems; reactions are grouped by the subsystem or pathway that their identifiers have in BiGG, VMH, KEGG or MetaCyc, so a group may be only a fragment of its pathway.

reaction | equation | compartment | EC | gene rule | PMID
rxn00762_c0: glycerol:NAD+ 2-oxidoreductase | NAD + Glycerol <-> NADH + H+ + Glycerone | cytosol | 1.1.1.6 | PLE7327_RS16400 | -
rxn00763_c0: Glycerol:NAD+ oxidoreductase | NAD + Glycerol <-> NADH + H+ + D-Glyceraldehyde | cytosol | 1.1.1.-, 1.1.1.1, 1.1.1.21 | PLE7327_RS07895 and PLE7327_RS21170 and PLE7327_RS04200 | -
rxn01286_c0: D-Glyceraldehyde:NAD+ oxidoreductase | H2O + NAD + D-Glyceraldehyde -> NADH + 2 H+ + Glycerate | cytosol | 1.2.1.3 | PLE7327_RS00780 | -

Genes: PLE7327_RS16400, PLE7327_RS07895, PLE7327_RS21170, PLE7327_RS04200, PLE7327_RS00780